Pathway: Thiamine metabolism - Vogesella sp. XCS3
KEGG pathway vox00730
Organism: Vogesella sp. XCS3 (Prokaryotes > Bacteria > Betaproteobacteria > Vogesella)
The steps and any description are KEGG's general ones. This genome's genes are matched to them by orthology.
Only part of this genome's gene assignments is listed here.
Class: Metabolism > Metabolism of cofactors and vitamins

## Thiamine biosynthesis, archaea, AIR (+ NAD+) => TMP/TPP (module M00896, partly present)
1) Glycine + NAD+ => ADP-5-ethyl-4-methylthiazole-2-carboxylate. Reaction R12026.
2) ADP-5-ethyl-4-methylthiazole-2-carboxylate => 2-(2-Carboxy-4-methylthiazol-5-yl)ethyl phosphate. Reaction R10711.
3) New starting compound: Aminoimidazole ribotide => 4-Amino-2-methyl-5-(phosphooxymethyl)pyrimidine. Aminoimidazole ribotide + S-Adenosyl-L-methionine <=> 4-Amino-2-methyl-5-(phosphooxymethyl)pyrimidine + 5'-Deoxyadenosine + L-Methionine + Formate + CO (R03472, EC 4.1.99.17). Catalysed by phosphomethylpyrimidine synthase: thiC (LCH97_13020).
4) 4-Amino-2-methyl-5-(phosphooxymethyl)pyrimidine => 4-Amino-5-hydroxymethyl-2-methylpyrimidine diphosphate. Reaction R04509.
5) 4-Amino-5-hydroxymethyl-2-methylpyrimidine diphosphate + 2-(2-Carboxy-4-methylthiazol-5-yl)ethyl phosphate => Thiamin monophosphate. 4-Amino-5-hydroxymethyl-2-methylpyrimidine diphosphate + 2-(2-Carboxy-4-methylthiazol-5-yl)ethyl phosphate <=> Thiamin monophosphate + Diphosphate + CO2 (R10712, EC 2.5.1.3). Catalysed by thiamine-phosphate pyrophosphorylase: thiE (LCH97_13180).
6) Thiamin monophosphate => Thiamin diphosphate. ATP + Thiamin monophosphate <=> ADP + Thiamin diphosphate (R00617, EC 2.7.4.16). Catalysed by thiamine-monophosphate kinase: thiL (LCH97_05480).

## Further reactions
- Thiamin monophosphate => Thiamine. Thiamin monophosphate + H2O <=> Thiamine + Orthophosphate (R02135, EC 3.1.3.100). Catalysed by ribosome biogenesis GTPase / thiamine phosphate phosphatase: rsgA (LCH97_01395), rsgA (LCH97_02895).
- 4-Amino-5-hydroxymethyl-2-methylpyrimidine diphosphate + 4-Methyl-5-(2-phosphooxyethyl)thiazole => Thiamin monophosphate. 4-Amino-5-hydroxymethyl-2-methylpyrimidine diphosphate + 4-Methyl-5-(2-phosphooxyethyl)thiazole <=> Diphosphate + Thiamin monophosphate (R03223, EC 2.5.1.3). Catalysed by thiamine-phosphate pyrophosphorylase: thiE.
- Thiamin diphosphate => Thiamin monophosphate. Thiamin diphosphate + H2O <=> Thiamin monophosphate + Orthophosphate (R00615, EC 3.6.1.-). Catalysed by ribosome biogenesis GTPase / thiamine phosphate phosphatase: rsgA.
- Thiamin diphosphate => Thiamin triphosphate. Thiamin diphosphate + ADP <=> Thiamin triphosphate + AMP (R11319, EC 2.7.4.3). Catalysed by adenylate kinase: adk (LCH97_08625).
- D-Glyceraldehyde 3-phosphate + Pyruvate => 1-Deoxy-D-xylulose 5-phosphate. Pyruvate + D-Glyceraldehyde 3-phosphate <=> 1-Deoxy-D-xylulose 5-phosphate + CO2 (R05636, EC 2.2.1.7). Catalysed by 1-deoxy-D-xylulose-5-phosphate synthase: dxs (LCH97_01480).
